Protein homeostasis > protein quality control > ER Quality Control (ERQC) machinery > BiP chaperone system > nucleotide exchange factor (Sil1)
Eragrostis curvula, MapMan bin assignment (PLAZA 5.0)

Identifier: 19.1.1.2.6
Parent bin: Protein homeostasis > protein quality control > ER Quality Control (ERQC) machinery > BiP chaperone system

Genes assigned to this bin (1):
- EJB05_42192
